Organism: Arabidopsis thaliana
Source: MapMan bin assignment (PLAZA 5.0)

Genes assigned to this bin (1):
- TH1 (thiamine biosynthesis protein)

MapMan bin: Coenzyme metabolism > thiamine pyrophosphate biosynthesis > hydroxymethylpyrimidine diphosphate biosynthesis > bifunctional hydroxymethylpyrimidine kinase and thiamine-phosphate diphosphorylase (Th1)
Identifier: 7.2.1.2
Parent bin: Coenzyme metabolism > thiamine pyrophosphate biosynthesis > hydroxymethylpyrimidine diphosphate biosynthesis
